MapMan bin: Cell cycle organisation > mitosis and meiosis > meiotic recombination > meiotic initiation > chromosome axis protein (ASY4)
Species: Oryza sativa ssp. japonica
Database: MapMan bin assignment (PLAZA 5.0)
Identifier: 13.3.5.1.6
Parent bin: Cell cycle organisation > mitosis and meiosis > meiotic recombination > meiotic initiation

Genes assigned to this bin (4):
LOC9267197 LOC4334713 LOC107275867 Os10g0188166
